Riboflavin biosynthesis in Anoxybacteroides amylolyticum

Class: Cofactor biosynthesis. Proteins placed by automatic annotation (unreviewed entries).

Sub-pathway: 2-hydroxy-3-oxobutyl phosphate from D-ribulose 5-phosphate
Step 1 of 1: 3,4-dihydroxy-2-butanone-4-phosphate synthase (EC 4.1.99.12); GTP cyclohydrolase II (EC 3.5.4.25). Genes: ribA (GFC30_2491, A0A160F6C2)
  D-ribulose 5-phosphate = (2S)-2-hydroxy-3-oxobutyl phosphate + formate + H(+) [RHEA:18457]
  GTP + 4 H2O = 2,5-diamino-6-hydroxy-4-(5-phosphoribosylamino)-pyrimidine + formate + 2 phosphate + 3 H(+) [RHEA:23704]

Sub-pathway: 5-amino-6-(D-ribitylamino)uracil from GTP
Step 2 of 4: diaminohydroxyphosphoribosylaminopyrimidine deaminase (EC 3.5.4.26); 5-amino-6-(5-phosphoribosylamino)uracil reductase (EC 1.1.1.193). Genes: ribD (GFC30_2493, A0A160F614)
  2,5-diamino-6-hydroxy-4-(5-phosphoribosylamino)-pyrimidine + H2O + H(+) = 5-amino-6-(5-phospho-D-ribosylamino)uracil + NH4(+) [RHEA:21868]
  5-amino-6-(5-phospho-D-ribitylamino)uracil + NADP(+) = 5-amino-6-(5-phospho-D-ribosylamino)uracil + NADPH + H(+) [RHEA:17845]

Sub-pathway: riboflavin from 2-hydroxy-3-oxobutyl phosphate and 5-amino-6-(D-ribitylamino)uracil
Step 1 of 2: 6,7-dimethyl-8-ribityllumazine synthase (EC 2.5.1.78). Genes: ribH (GFC30_2490, A0A160F6G2)
  (2S)-2-hydroxy-3-oxobutyl phosphate + 5-amino-6-(D-ribitylamino)uracil = 6,7-dimethyl-8-(1-D-ribityl)lumazine + phosphate + 2 H2O + H(+) [RHEA:26152]
